MapMan bin: RNA processing > pre-mRNA splicing > spliceosome-associated non-snRNP MOS4-associated complex (MAC) > core components
Species: Petunia axillaris
Database: MapMan bin assignment (PLAZA 5.0)
Identifier: 16.2.5.1
Parent bin: RNA processing > pre-mRNA splicing > spliceosome-associated non-snRNP MOS4-associated complex (MAC)
Child terms with annotated genes: RNA processing > pre-mRNA splicing > spliceosome-associated non-snRNP MOS4-associated complex (MAC) > core components > component MOS4 (1); RNA processing > pre-mRNA splicing > spliceosome-associated non-snRNP MOS4-associated complex (MAC) > core components > component CDC5/MAC1 (3); RNA processing > pre-mRNA splicing > spliceosome-associated non-snRNP MOS4-associated complex (MAC) > core components > component PRL1/MAC2 (3); RNA processing > pre-mRNA splicing > spliceosome-associated non-snRNP MOS4-associated complex (MAC) > core components > component MAC3 (2)

RNA processing > pre-mRNA splicing > spliceosome-associated non-snRNP MOS4-associated complex (MAC) > core components > component MOS4 (1):
Peaxi162Scf00683g10026

RNA processing > pre-mRNA splicing > spliceosome-associated non-snRNP MOS4-associated complex (MAC) > core components > component CDC5/MAC1 (3):
Peaxi162Scf00135g00313, Peaxi162Scf00304g00074, Peaxi162Scf00304g00075

RNA processing > pre-mRNA splicing > spliceosome-associated non-snRNP MOS4-associated complex (MAC) > core components > component PRL1/MAC2 (3):
Peaxi162Scf00056g00015, Peaxi162Scf00089g00028, Peaxi162Scf00321g00017

RNA processing > pre-mRNA splicing > spliceosome-associated non-snRNP MOS4-associated complex (MAC) > core components > component MAC3 (2):
Peaxi162Scf00169g00225, Peaxi162Scf00153g01716
